Organism: Pseudidiomarina aestuarii. Proteins placed by automatic annotation (unreviewed entries).

Sub-pathway: phosphatidylethanolamine from CDP-diacylglycerol
Step 2 of 2: phosphatidylserine decarboxylase (EC 4.1.1.65). Genes: psd (CWE22_09900, A0A7Z6ZSM4)
  a 1,2-diacyl-sn-glycero-3-phospho-L-serine + H(+) = a 1,2-diacyl-sn-glycero-3-phosphoethanolamine + CO2 [RHEA:20828]

Pathway: phosphatidylethanolamine biosynthesis (phospholipid metabolism) in Pseudidiomarina aestuarii.
